EMBL GEMs Streptomyces albireticuli SMD11: Carbohydrates and related molecules
Organism: Streptomyces albireticuli SMD11
10 reactions and 6 genes.
The model file names no subsystems; reactions are grouped by the subsystem or pathway that their identifiers have in BiGG, VMH, KEGG or MetaCyc, so a group may be only a fragment of its pathway.

1. Alpha amylase (AAMYL_1), EC 3.2.1.1
   Starch -> Dextrin  (extracellular space)
   Genes: WP_087930699.1

2. Aldehyde dehydrogenase  propanal  NAD (ALDD3)
   H2O + NAD+ + Propanal -> 2 H+ + NADH + Propionate (n-C3:0)  (cytosol)
   Genes: WP_087926950.1 or WP_087927814.1

3. Aldehyde dehydrogenase  aminoacetaldehyde  NAD (ALDD31_1)
   H2O + NAD+ + Aminoacetaldehyde -> Glycine + H+ + NADH  (cytosol)
   Genes: WP_087926950.1 or WP_087927814.1

4. Aldehyde dehydrogenase  hexanal  NAD (ALDD6), EC 1.2.1.3, 1.2.1.36, 1.2.1.48
   H2O + NAD+ + Hexanal -> 2 H+ + Hexanoate (n-C6:0) + NADH  (cytosol)
   Genes: WP_087926950.1 or WP_087927814.1

5. Glyoxalate carboligase (GLXCBL), EC 4.1.1.47
   2 Glyoxylate + H+ -> CO2 + 2 Hydroxy 3 oxopropanoate  (cytosol)
   Genes: WP_087925486.1

6. 2 hydroxy 3 oxopropionate reductase  NAD (HOXPRx), EC 1.1.1, 1.1.1.60
   (R)-Glycerate + NAD+ <-> H+ + NADH + 2 Hydroxy 3 oxopropanoate  (cytosol)
   Genes: WP_087926121.1

7. Gluconokinase (GNKr), EC 2.7.1.12
   ATP + D Gluconate -> 6-Phospho-D-gluconate + ADP + H+  (cytosol)

8. Inositol catabolic reactions  lumped (INSCR)
   ATP + 2-Inosose -> ADP + Dihydroxyacetone phosphate + 2 H+ + Malonate semialdehyde  (cytosol)

9. B phosphoglucomutase (PGMT_B), EC 5.4.2.6
   Beta D glucose 6 phosphate <-> Beta D Glucose 1 phosphate  (cytosol)

10. Salicin 6 phosphate glucohydrolase (S6PG), EC 3.2.1.86
   H2O + Salicin 6-phosphate -> D-Glucose 6-phosphate + 2 Hydroxymethyl phenol  (cytosol)
   Genes: WP_087928087.1